Galactose metabolism in Cohnella cholangitidis

Class: Carbohydrate metabolism. Proteins placed by automatic annotation (unreviewed entries).

Member: galactokinase (EC 2.7.1.6). Genes: galK (FPL14_07560, A0A7G5BVS9)
  alpha-D-galactose + ATP = alpha-D-galactose 1-phosphate + ADP + H(+) [RHEA:13553]
Member: UDP-glucose--hexose-1-phosphate uridylyltransferase (EC 2.7.7.12). Genes: galT (FPL14_07550, A0A7G5BVS7)
  alpha-D-galactose 1-phosphate + UDP-alpha-D-glucose = alpha-D-glucose 1-phosphate + UDP-alpha-D-galactose [RHEA:13989]
Member: UDP-glucose 4-epimerase (EC 5.1.3.2). Genes: galE (FPL14_07555, A0A7G5BVS8), galE (FPL14_11095, A0A7G5BXI3)
  UDP-alpha-D-glucose = UDP-alpha-D-galactose [RHEA:22168]
